Organism: Odocoileus virginianus. Proteins placed by automatic annotation (unreviewed entries).

Sub-pathway: thiamine diphosphate from thiamine
Step 1 of 1. Genes: TPK1 (A0A6J0WHV7)
  thiamine + UTP = thiamine diphosphate + UMP + H(+) [RHEA:79423]

Pathway: thiamine diphosphate biosynthesis (cofactor biosynthesis) in Odocoileus virginianus.
